L-arginine biosynthesis in Neoundibacterium parvum

Class: Amino-acid biosynthesis. Proteins placed by automatic annotation (unreviewed entries).

Sub-pathway: N(2)-acetyl-L-ornithine from L-glutamate
Step 1 of 4: amino-acid N-acetyltransferase (EC 2.3.1.1). Genes: argA (EJN92_17280, A0A3S5HM07)
  L-glutamate + acetyl-CoA = N-acetyl-L-glutamate + CoA + H(+) [RHEA:24292]
Step 1 of 4: amino-acid N-acetyltransferase (EC 2.3.1.1); glutamate N-acetyltransferase (EC 2.3.1.35). Genes: argJ (EJN92_13460, A0A3Q9BRX8)
  L-glutamate + acetyl-CoA = N-acetyl-L-glutamate + CoA + H(+) [RHEA:24292]
  N(2)-acetyl-L-ornithine + L-glutamate = N-acetyl-L-glutamate + L-ornithine [RHEA:15349]
Step 2 of 4: acetylglutamate kinase (EC 2.7.2.8). Genes: argB (EJN92_06595, A0A3Q9BPP2)
  N-acetyl-L-glutamate + ATP = N-acetyl-L-glutamyl 5-phosphate + ADP [RHEA:14629]
Step 3 of 4: N-acetyl-gamma-glutamyl-phosphate reductase (EC 1.2.1.38). Genes: argC (EJN92_05740, A0A3Q9BPI2)
  N-acetyl-L-glutamate 5-semialdehyde + phosphate + NADP(+) = N-acetyl-L-glutamyl 5-phosphate + NADPH + H(+) [RHEA:21588]

Sub-pathway: carbamoyl phosphate from bicarbonate
Step 1 of 1: carbamoyl-phosphate synthase (glutamine-hydrolyzing) (EC 6.3.5.5). Genes: carA (EJN92_19435, A0A3S9HRD3)
  hydrogencarbonate + L-glutamine + 2 ATP + H2O = carbamoyl phosphate + L-glutamate + 2 ADP + phosphate + 2 H(+) [RHEA:18633]
  L-glutamine + H2O = L-glutamate + NH4(+) [RHEA:15889]
Step 1 of 1: carbamoyl-phosphate synthase (glutamine-hydrolyzing) (EC 6.3.5.5); carbamoyl-phosphate synthase (ammonia) (EC 6.3.4.16). Genes: carB (EJN92_19440, A0A3S5HM49)
  hydrogencarbonate + L-glutamine + 2 ATP + H2O = carbamoyl phosphate + L-glutamate + 2 ADP + phosphate + 2 H(+) [RHEA:18633]
  hydrogencarbonate + NH4(+) + 2 ATP = carbamoyl phosphate + 2 ADP + phosphate + 2 H(+) [RHEA:18029]

Sub-pathway: L-arginine from L-ornithine and carbamoyl phosphate
Step 1 of 3: ornithine carbamoyltransferase (EC 2.1.3.3). Genes: argF (EJN92_16665, A0A3Q9BSF2)
  carbamoyl phosphate + L-ornithine = L-citrulline + phosphate + H(+) [RHEA:19513]
Step 2 of 3: argininosuccinate synthase (EC 6.3.4.5). Genes: argG (EJN92_16660, A0A3Q9BSR2)
  L-citrulline + L-aspartate + ATP = 2-(N(omega)-L-arginino)succinate + AMP + diphosphate + H(+) [RHEA:10932]
Step 3 of 3: argininosuccinate lyase (EC 4.3.2.1). Genes: argH (EJN92_20965, A0A3Q9BUP5)
  2-(N(omega)-L-arginino)succinate = fumarate + L-arginine [RHEA:24020]
